Organism: Paramylibacter kogurei. Proteins placed by automatic annotation (unreviewed entries).

Sub-pathway: GMP from XMP (L-Gln route)
Step 1 of 1: GMP synthase (glutamine-hydrolyzing) (EC 6.3.5.2). Genes: guaA (BFP76_05180, A0A2G5K6F0)
  XMP + L-glutamine + ATP + H2O = GMP + L-glutamate + AMP + diphosphate + 2 H(+) [RHEA:11680]

Pathway: GMP biosynthesis (purine metabolism) in Paramylibacter kogurei.
